A KEGG organism pathway
Organism: Pseudomonas simiae PCL1751 (Prokaryotes > Bacteria > other Gammaproteobacteria > Pseudomonas)
Projected from a reference pathway through KEGG orthologs, so not all of it need apply to this organism.

## Reaction sequence 1
Step 1: L-Glutamate => N-Acetyl-L-glutamate. Acetyl-CoA + L-Glutamate <=> CoA + N-Acetyl-L-glutamate (R00259, EC 2.3.1.1). Catalysed by glutamate N-acetyltransferase / amino-acid N-acetyltransferase: argJ (PF1751_v1c44250); amino-acid N-acetyltransferase: argA (PF1751_v1c52760).
Step 2: N-Acetyl-L-glutamate => N-Acetyl-L-glutamate 5-phosphate. ATP + N-Acetyl-L-glutamate <=> ADP + N-Acetyl-L-glutamate 5-phosphate (R02649, EC 2.7.2.8). Catalysed by acetylglutamate kinase: argB (PF1751_v1c54000).
Step 3: N-Acetyl-L-glutamate 5-phosphate => N-Acetyl-L-glutamate 5-semialdehyde. N-Acetyl-L-glutamate 5-semialdehyde + Orthophosphate + NADP+ <=> N-Acetyl-L-glutamate 5-phosphate + NADPH + H+ (R03443, EC 1.2.1.38). Catalysed by N-acetyl-gamma-glutamyl-phosphate reductase: argC (PF1751_v1c49730).
Step 4: N-Acetyl-L-glutamate 5-semialdehyde => N-Acetylornithine. N-Acetylornithine + 2-Oxoglutarate <=> N-Acetyl-L-glutamate 5-semialdehyde + L-Glutamate (R02283, EC 2.6.1.11). Catalysed by acetylornithine/N-succinyldiaminopimelate aminotransferase: argD (PF1751_v1c15920), pqqI (PF1751_v1c50310).
Step 5: N-Acetylornithine => L-Ornithine. N-Acetylornithine + H2O <=> Acetate + L-Ornithine (R00669, EC 3.5.1.16). Catalysed by acetylornithine deacetylase: argE (PF1751_v1c37570), argE (PF1751_v1c52770). Alternatively: N-Acetylornithine + L-Glutamate <=> L-Ornithine + N-Acetyl-L-glutamate (R02282, EC 2.3.1.35). Catalysed by glutamate N-acetyltransferase / amino-acid N-acetyltransferase: argJ.

## Reaction sequence 2
Step 1: Carbamoyl phosphate + L-Ornithine => L-Citrulline. Carbamoyl phosphate + L-Ornithine <=> Orthophosphate + L-Citrulline (R01398, EC 2.1.3.3). Catalysed by ornithine carbamoyltransferase: argF (PF1751_v1c10980), argF (PF1751_v1c43860).
Step 2: L-Citrulline + L-Aspartate => N-(L-Arginino)succinate. ATP + L-Citrulline + L-Aspartate <=> AMP + Diphosphate + N-(L-Arginino)succinate (R01954, EC 6.3.4.5). Catalysed by argininosuccinate synthase: argG (PF1751_v1c11070).
Step 3: N-(L-Arginino)succinate => L-Arginine + Fumarate. N-(L-Arginino)succinate <=> Fumarate + L-Arginine (R01086, EC 4.3.2.1). Catalysed by argininosuccinate lyase: PF1751_v1c42750, argH (PF1751_v1c53440).

## Reaction sequence 3 (genes listed for only part of it)
Step 1: Ammonia => L-Glutamine. ATP + L-Glutamate + Ammonia <=> ADP + Orthophosphate + L-Glutamine (R00253, EC 6.3.1.2). Catalysed by glutamine synthetase: glnA (PF1751_v1c03210), glnA (PF1751_v1c14980), glnA (PF1751_v1c19880), PF1751_v1c22200, PF1751_v1c52640, PF1751_v1c52650.
Step 2: L-Glutamine => Carbamoyl phosphate. 2 ATP + L-Glutamine + HCO3- + H2O <=> 2 ADP + Orthophosphate + L-Glutamate + Carbamoyl phosphate (R00575, EC 6.3.5.5). Catalysed by carbamoyl-phosphate synthase large subunit: carB (PF1751_v1c47150); carbamoyl-phosphate synthase small subunit: carA (PF1751_v1c47160).
Step 3: Carbamoyl phosphate => L-Citrulline. Reaction R01398 (argF), as in step 1 of reaction sequence 2.
Step 4: L-Citrulline => N-(L-Arginino)succinate. Reaction R01954 (argG), as in step 2 of reaction sequence 2.
Step 5: N-(L-Arginino)succinate => L-Arginine. Reaction R01086 (PF1751_v1c42750, argH), as in step 3 of reaction sequence 2.
Step 6: L-Arginine => CO2 + Ammonia. Reaction R13308. No gene is listed for this step.

## Further reactions
  N-Acetyl-L-citrulline => L-Citrulline. N-Acetyl-L-citrulline + H2O <=> Acetate + L-Citrulline (R09107, EC 3.5.1.16). Catalysed by acetylornithine deacetylase: argE.
  L-Glutamate <=> Ammonia. L-Glutamate + NAD+ + H2O <=> 2-Oxoglutarate + Ammonia + NADH + H+ (R00243, EC 1.4.1.2). Catalysed by glutamate dehydrogenase: PF1751_v1c29360.
  Ammonia <=> Carbamoyl phosphate. ATP + Ammonia + HCO3- <=> ADP + Carbamoyl phosphate + H2O (R00150, EC 2.7.2.2). Catalysed by carbamate kinase: arcC (PF1751_v1c43870).
  L-Glutamate <=> Ammonia. L-Glutamate + NADP+ + H2O <=> 2-Oxoglutarate + Ammonia + NADPH + H+ (R00248, EC 1.4.1.4). Catalysed by glutamate dehydrogenase (NADP+): gdhA (PF1751_v1c47480).
  L-Arginine <=> L-Citrulline. L-Arginine + H2O <=> L-Citrulline + Ammonia (R00552, EC 3.5.3.6). Catalysed by arginine deiminase: arcA (PF1751_v1c43850).
  L-Glutamine => Ammonia. L-Glutamine + H2O <=> L-Glutamate + Ammonia (R00256, EC 3.5.1.2, 3.5.1.38, 6.3.5.5). Catalysed by glutaminase: glsA (PF1751_v1c30220); carbamoyl-phosphate synthase large subunit: carB; carbamoyl-phosphate synthase small subunit: carA; glutamin-(asparagin-)ase: ansB (PF1751_v1c36680).
  Urea => Ammonia + HCO3-. Urea + 2 H2O <=> HCO3- + 2 Ammonia (R13420, EC 3.5.1.5). Catalysed by urease subunit alpha: ureC (PF1751_v1c05430); urease subunit beta: ureB (PF1751_v1c05440); urease subunit gamma: ureA (PF1751_v1c05470).
  2-Oxoglutarate => L-Glutamate. L-Alanine + 2-Oxoglutarate <=> Pyruvate + L-Glutamate (R00258, EC 2.6.1.2). Catalysed by alanine-synthesizing transaminase: PF1751_v1c16990.
  2-Oxoglutarate => L-Glutamate. L-Aspartate + 2-Oxoglutarate <=> Oxaloacetate + L-Glutamate (R00355, EC 2.6.1.1). Catalysed by aspartate aminotransferase: PF1751_v1c37810; aspartate aminotransferase: PF1751_v1c39530.

Name of this pathway: Arginine biosynthesis - Pseudomonas simiae PCL1751
KEGG pathway pfw00220
Class: Metabolism > Amino acid metabolism

## Modules complete in this genome
  Ornithine biosynthesis, glutamate => ornithine (M00028)
  Arginine biosynthesis, ornithine => arginine (M00844)
